Organism: Talaromyces rugulosus. Proteins placed by automatic annotation (unreviewed entries).

Other members. Genes: TRUGW13939_08874 (A0A7H8R5Q7)

Pathway: (R,R)-butane-2,3-diol biosynthesis (polyol metabolism) in Talaromyces rugulosus.
